EMBL GEMs Azonexus hydrophilus DSM 23864: Folate Metabolism
Organism: Azonexus hydrophilus DSM 23864
10 reactions and 13 genes.
The model file names no subsystems; reactions are grouped by the subsystem or pathway that their identifiers have in BiGG, VMH, KEGG or MetaCyc, so a group may be only a fragment of its pathway.

1. Glycolaldehyde dehydrogenase, EC 1.2.1.21
   Glycolaldehyde + H2O + NAD+ => Glycolate + 2 H+ + NADH  (cytosol)
   Genes: WP_028995102.1

2. Dihydrofolate reductase
   7,8-Dihydrofolate + NADP+ <=> NADPH + Folate  (cytosol)
   Genes: WP_043421636.1

3. Folate reductase, EC 1.5.1.3
   NADPH + Folate => 7,8-Dihydrofolate + NADP+  (cytosol)
   Genes: WP_028994902.1

4. 5 formethyltetrahydrofolate cyclo ligase, EC 6.3.3.2
   5-Formyltetrahydrofolate + ATP => ADP + 5,10-Methenyltetrahydrofolate + Phosphate  (cytosol)
   Genes: WP_028993822.1

5. Methenyltetrahydrofolate cyclohydrolase, EC 3.5.4.9
   H2O + 5,10-Methenyltetrahydrofolate <=> 10-Formyltetrahydrofolate + H+  (cytosol)
   Genes: WP_028994869.1

6. Formyltetrahydrofolate deformylase, EC 3.5.1.10
   10-Formyltetrahydrofolate + H2O => Formate + H+ + 5,6,7,8-Tetrahydrofolate  (cytosol)
   Genes: WP_028993986.1

7. Glycine Cleavage System, EC 2.1.2.10
   Glycine + NAD+ + 5,6,7,8-Tetrahydrofolate => CO2 + 5,10-Methylenetetrahydrofolate + NADH + Ammonium  (cytosol)
   Genes: (WP_028994864.1 and WP_028995761.1 and WP_028995762.1 and WP_028995763.1) or (WP_028995012.1 and WP_028995761.1 and WP_028995762.1 and WP_028995763.1)

8. Methylenetetrahydrofolate dehydrogenase (NADP), EC 1.5.1.5
   5,10-Methylenetetrahydrofolate + NADP+ <=> 5,10-Methenyltetrahydrofolate + NADPH  (cytosol)
   Genes: WP_028994869.1

9. Tetrahydrofolate aminomethyltransferase, EC 2.1.2.10
   H2O + 5,10-Methenyltetrahydrofolate => 5-Formyltetrahydrofolate + H+  (cytosol)
   Genes: WP_028994910.1

10. 5 10 methylenetetrahydrofolatereductase  NADPH, EC 1.5.1.20
   2 H+ + 5,10-Methylenetetrahydrofolate + NADPH => 5-Methyltetrahydrofolate + NADP+  (cytosol)
   Genes: WP_028994093.1

Genes: WP_043421636.1, WP_028994902.1, WP_028993822.1, WP_028993986.1, WP_028995102.1, WP_028994864.1, WP_028995761.1, WP_028995762.1, WP_028995763.1, WP_028995012.1, WP_028994869.1, WP_028994093.1, WP_028994910.1